Methylglyoxal degradation in Stachybotrys chlorohalonatus IBT 40285

Class: Secondary metabolite metabolism. Proteins placed by automatic annotation (unreviewed entries).

Sub-pathway: (R)-lactate from methylglyoxal
Step 1 of 2: lactoylglutathione lyase (EC 4.4.1.5). Genes: S40285_04125 (A0A084QHZ9)
  (R)-S-lactoylglutathione = methylglyoxal + glutathione [RHEA:19069]
Step 2 of 2: hydroxyacylglutathione hydrolase (EC 3.1.2.6). Genes: S40285_04252 (A0A084QUA9)
  an S-(2-hydroxyacyl)glutathione + H2O = a 2-hydroxy carboxylate + glutathione + H(+) [RHEA:21864]
